Organism: Yoonia ponticola. Proteins placed by automatic annotation (unreviewed entries).

Other members. Genes: FHS72_000708 (A0A7W9BII2)

Pathway: osmoregulated periplasmic glucan (OPG) biosynthesis (glycan metabolism) in Yoonia ponticola.
